Path2Models BMID000000140786: Amino sugar and nucleotide sugar metabolism
Organism: Burkholderia phytofirmans (strain DSM 17436 / PsJN)
38 reactions and 70 genes.
The model assigns no subsystems; reactions are grouped by the KEGG pathway of their KEGG reaction, so a group may be only a fragment of its pathway. Arrows are two-way because the pipeline did not curate directions.

1. GDP-L-fucose:NADP+ 4-oxidoreductase (3,5-epimerizing) (MNXR2597_i), EC 1.1.1.271
   H(+) + GDP-4-dehydro-6-deoxy-alpha-D-mannose(2-) + NADPH <=> GDP-beta-L-fucose(2-) + NADP(+)  (intracellular)
   Genes: Bphyt_0822
   KEGG R05692

2. UDP-N-acetylmuramate:NADP+ oxidoreductase (MNXR55988_i), EC 1.1.1.158
   H(+) + UDP-N-acetyl-3-O-(1-carboxylatovinyl)-alpha-D-glucosamine + NADPH <=> NADP(+) + UDP-N-acetyl-alpha-D-muramate  (intracellular)
   Genes: Bphyt_3207 or MetaCyc_GJEX_3252_MONOMER
   KEGG R03192

3. CDP-4-dehydro-3,6-dideoxy-D-glucose:NADP+ 3-oxydoreductase (MNXR15327_i), EC 1.17.1.1
   H(+) + CDP-4-dehydro-6-deoxy-D-glucose(2-) + NADPH <=> CDP-4-dehydro-3,6-dideoxy-D-glucose(2-) + H2O + NADP(+)  (intracellular)
   Genes: Bphyt_3138
   KEGG R03392

4. CDP-4-dehydro-3,6-dideoxy-D-glucose:NAD+ 3-oxydoreductase (MNXR15326_i), EC 1.17.1.1
   H(+) + NADH(2-) + CDP-4-dehydro-6-deoxy-D-glucose(2-) <=> CDP-4-dehydro-3,6-dideoxy-D-glucose(2-) + H2O + NAD(+)  (intracellular)
   Genes: Bphyt_3138
   KEGG R03391

5. UDP-glucose:NAD+ 6-oxidoreductase (MNXR24865_i), EC 1.1.1.22
   H2O + UDP-D-glucose(2-) + 2 NAD(+) <=> 3 H(+) + 2 NADH(2-) + UDP-alpha-D-glucuronate(3-)  (intracellular)
   Genes: Bphyt_1956 or Bphyt_2997 or MetaCyc_GJEX_1976_MONOMER or MetaCyc_GJEX_3035_MONOMER
   KEGG R00286

6. UDP-N-acetyl-D-mannosamine:NAD+ 1-oxidoreductase (MNXR55975_i), EC 1.1.1.336
   H2O + 2 NAD(+) + UDP-N-acetyl-alpha-D-mannosamine <=> 3 H(+) + 2 NADH(2-) + UDP-N-acetyl-alpha-D-mannosaminouronate  (intracellular)
   Genes: Bphyt_4052 or Bphyt_6019
   KEGG R03317

7. UDP-N-acetylmuramate:NADP+ oxidoreductase (MNXR56251_i), EC 1.1.1.158
   H(+) + NADH(2-) + UDP-N-acetyl-3-O-(1-carboxylatovinyl)-alpha-D-glucosamine <=> UDP-N-acetyl-alpha-D-muramate + NAD(+)  (intracellular)
   Genes: Bphyt_3207
   KEGG R03191

8. R06894 (MNXR60312_i), EC 1.1.1.-
   H2O + 2 NAD(+) + UDP-N-acetyl-alpha-D-galactosamine <=> 2 H(+) + H(+) + 2 NADH(2-) + UDP-N-2-acetamido-2-deoxy-alpha-D-glucuronate  (intracellular)
   Genes: Bphyt_4704
   KEGG R06894

9. GDP-mannose 4,6-hydro-lyase (GDP-4-dehydro-6-deoxy-D-mannose-forming) (MNXR2783_i), EC 4.2.1.47
   H2O + GDP-4-dehydro-6-deoxy-alpha-D-mannose(2-) <=> GDP-alpha-D-mannose  (intracellular)
   Genes: Bphyt_0821 or Bphyt_1965 or MetaCyc_GJEX_825_MONOMER or MetaCyc_GJEX_1985_MONOMER
   KEGG R00888

10. GTP:alpha-D-mannose-1-phosphate guanylyltransferase (MNXR3412_i), EC 2.7.7.13
   H(+) + GTP + alpha-D-mannose 1-phosphate(2-) <=> diphosphate(3-) + GDP-alpha-D-mannose  (intracellular)
   Genes: Bphyt_0817 or Bphyt_1722 or Bphyt_1954 or Bphyt_6271 or MetaCyc_GJEX_6343_MONOMER
   KEGG R00885

11. GDP:D-mannose-1-phosphate guanylyltransferase (MNXR55693_i), EC 2.7.7.22
   H(+) + GDP-alpha-D-mannose + phosphate <=> H(+) + GDP(2-) + alpha-D-mannose 1-phosphate(2-)  (intracellular)
   Genes: Bphyt_0817 or Bphyt_1722 or Bphyt_1954 or Bphyt_6271 or MetaCyc_GJEX_821_MONOMER or MetaCyc_GJEX_1737_MONOMER or MetaCyc_GJEX_1974_MONOMER or MetaCyc_GJEX_6343_MONOMER
   KEGG R00883

12. D-mannose 6-phosphate 1,6-phosphomutase (MNXR4351_i), EC 5.4.2.8
   alpha-D-mannose 1-phosphate(2-) <=> D-mannopyranose 6-phosphate(2-)  (intracellular)
   Genes: Bphyt_0920 or MetaCyc_GJEX_924_MONOMER
   KEGG R01818

13. D-mannose-6-phosphate aldose-ketose-isomerase (MNXR35641_i), EC 5.3.1.8
   beta-D-fructofuranose 6-phosphate(2-) <=> D-mannopyranose 6-phosphate(2-)  (intracellular)
   Genes: Bphyt_0817 or Bphyt_0909 or Bphyt_1722 or Bphyt_1954 or Bphyt_6271 or Bphyt_6904 or MetaCyc_GJEX_6343_MONOMER
   KEGG R00772, R01819

14. UTP:alpha-D-glucose-1-phosphate uridylyltransferase (MNXR37123_i), EC 2.7.7.9
   H(+) + diphosphate(3-) + UDP-D-glucose(2-) <=> H(+) + UTP (3-) + alpha-D-glucose 1-phosphate(2-)  (intracellular)
   Genes: Bphyt_1973 or Bphyt_2800 or MetaCyc_GJEX_6348_MONOMER or MetaCyc_GJEX_1993_MONOMER or MetaCyc_GJEX_2830_MONOMER
   KEGG R00289

15. alpha-D-Glucose 1-phosphate 1,6-phosphomutase (MNXR34277_i), EC 5.4.2.10, 5.4.2.2, 5.4.2.5, 5.4.2.6, 5.4.2.8
   alpha-D-glucose 6-phosphate(2-) <=> alpha-D-glucose 1-phosphate(2-)  (intracellular)
   Genes: Bphyt_0920 or MetaCyc_GJEX_2892_MONOMER
   KEGG R00959

16. ATP:alpha-D-glucose-1-phosphate adenylyltransferase (MNXR33815_i), EC 2.7.7.27
   H(+) + ATP + alpha-D-glucose 1-phosphate(2-) <=> diphosphate(3-) + ADP-D-glucose  (intracellular)
   Genes: Bphyt_1543 or MetaCyc_GJEX_1556_MONOMER
   KEGG R00948

17. UTP:N-acetyl-alpha-D-glucosamine-1-phosphate uridylyltransferase (MNXR5200_i), EC 2.7.7.23
   H(+) + diphosphate(3-) + UDP-N-acetyl-alpha-D-glucosamine(2-) <=> H(+) + UTP (3-) + N-acetyl-alpha-D-glucosamine 1-phosphate(2-)  (intracellular)
   Genes: Bphyt_3729 or MetaCyc_GJEX_3791_MONOMER
   KEGG R00416

18. Acetyl-CoA:D-glucosamine-1-phosphate N-acetyltransferase (MNXR2417_i), EC 2.3.1.157
   H(+) + CoA + N-acetyl-alpha-D-glucosamine 1-phosphate(2-) <=> acetyl-CoA(4-) + alpha-D-glucosamine 1-phosphate(1-)  (intracellular)
   Genes: Bphyt_3729 or MetaCyc_GJEX_3791_MONOMER
   KEGG R05332

19. acetyl-CoA:D-glucosamine-6-phosphate N-acetyltransferase (MNXR375_i), EC 2.3.1.4
   H(+) + CoA + N-acetyl-D-glucosamine 6-phosphate <=> acetyl-CoA(4-) + 2-ammonio-2-deoxy-D-glucopyranose 6-phosphate(1-)  (intracellular)
   Genes: Bphyt_0561
   KEGG R02058

20. L-glutamine:D-fructose-6-phosphate isomerase (deaminating) (MNXR37162_i), EC 2.6.1.16
   L-glutamine zwitterion + beta-D-fructofuranose 6-phosphate(2-) <=> 2-ammonio-2-deoxy-D-glucopyranose 6-phosphate(1-) + L-glutamate  (intracellular)
   Genes: Bphyt_0562 or Bphyt_3728 or MetaCyc_GJEX_4779_MONOMER or MetaCyc_GJEX_1514_MONOMER or MetaCyc_GJEX_3790_MONOMER or MetaCyc_GJEX_564_MONOMER
   KEGG R00768

21. N-Acetyl-D-glucosamine-6-phosphate amidohydrolase (MNXR542_i), EC 3.5.1.25
   H2O + N-acetyl-D-glucosamine 6-phosphate <=> acetate + 2-ammonio-2-deoxy-D-glucopyranose 6-phosphate(1-)  (intracellular)
   Genes: Bphyt_0561 or MetaCyc_GJEX_563_MONOMER
   KEGG R02059

22. Chitin amidohydrolase (MNXR35708_i), EC 3.5.1.41
   H2O + chitin <=> acetate + chitosan  (intracellular)
   Genes: MetaCyc_GJEX_2349_MONOMER
   KEGG R02333

23. D-Glucosamine 1-phosphate 1,6-phosphomutase (MNXR4183_i), EC 5.4.2.10, 5.4.2.2
   alpha-D-glucosamine 1-phosphate(1-) <=> 2-ammonio-2-deoxy-D-glucopyranose 6-phosphate(1-)  (intracellular)
   Genes: Bphyt_2860 or MetaCyc_GJEX_2892_MONOMER
   KEGG R02060

24. D-glucosamine-6-phosphate aminohydrolase (ketol isomerizing) (MNXR37125_i), EC 3.5.99.6
   H2O + 2-ammonio-2-deoxy-D-glucopyranose 6-phosphate(1-) <=> NH4(+) + beta-D-fructofuranose 6-phosphate(2-)  (intracellular)
   Genes: Bphyt_0562 or Bphyt_3728
   KEGG R00765

25. alpha-D-Glucose 6-phosphate ketol-isomerase (MNXR35757_i), EC 5.3.1.9
   beta-D-fructofuranose 6-phosphate(2-) <=> alpha-D-glucose 6-phosphate(2-)  (intracellular)
   Genes: Bphyt_1914 or MetaCyc_GJEX_1934_MONOMER
   KEGG R02740

26. ATP:alpha-D-glucose 6-phosphotransferase (MNXR14890_i), EC 2.7.1.1, 2.7.1.2
   H(+) + alpha-D-glucose 6-phosphate(2-) + ADP <=> ATP + alpha-D-glucose  (intracellular)
   Genes: Bphyt_1025 or Bphyt_7098
   KEGG R01786

27. Polyphosphate:D-glucose 6-phosphotransferase (MNXR14977_i), EC 2.7.1.63
   an oligophosphate + alpha-D-glucose <=> an oligophosphate + alpha-D-glucose 6-phosphate(2-)  (intracellular)
   Genes: Bphyt_7098 or Bphyt_1025
   KEGG R02189

28. ATP:D-fructose 6-phosphotransferase (MNXR35952_i), EC 2.7.1.1, 2.7.1.4
   H(+) + ADP + beta-D-fructofuranose 6-phosphate(2-) <=> beta-D-fructofuranose + ATP  (intracellular)
   Genes: Bphyt_0423
   KEGG R00760, R00867

29. UDP-glucose:alpha-D-galactose-1-phosphate uridylyltransferase (MNXR56013_i), EC 2.7.7.12
   alpha-D-galactose 1-phosphate(2-) + UDP-D-glucose(2-) <=> alpha-D-glucose 1-phosphate(2-) + UDP-alpha-D-galactose  (intracellular)
   KEGG R00955

30. UDP-glucose 4-epimerase (MNXR55998_i), EC 5.1.3.2
   UDP-D-glucose(2-) <=> UDP-alpha-D-galactose  (intracellular)
   Genes: Bphyt_0900 or Bphyt_0916 or Bphyt_1500 or Bphyt_6265 or Bphyt_6713 or MetaCyc_GJEX_920_MONOMER or MetaCyc_GJEX_1513_MONOMER
   KEGG R00291

31. UDP-N-acetyl-D-glucosamine 2-epimerase (MNXR55977_i), EC 3.2.1.-, 3.2.1.183, 5.1.3.14
   H2O + UDP-N-acetyl-alpha-D-glucosamine(2-) <=> H(+) + UDP + N-acetyl-alpha-D-mannosamine  (intracellular)
   Genes: Bphyt_0888 or Bphyt_4321
   KEGG R00414

32. UDP-4-deoxy-4-formamido-L-arabinose:undecaprenyl-phosphate 4-deoxy-4-formamido-L-arabinosyltransferase (MNXR57352_i), EC 2.4.2.-, 2.7.8.30, 2.7.8.-
   UDP-4-deoxy-4-formamido-beta-L-arabinose + ditrans,octacis-undecaprenyl phosphate <=> 4-deoxy-4-formamido-alpha-L-arabinopyranosyl di-trans,octa-cis-undecaprenyl phosphate + UDP  (intracellular)
   Genes: Bphyt_1800
   KEGG R07661

33. UDP-N-acetyl-D-glucosamine 2-epimerase (MNXR55976_i), EC 5.1.3.14
   UDP-N-acetyl-alpha-D-glucosamine(2-) <=> UDP-N-acetyl-alpha-D-mannosamine  (intracellular)
   Genes: Bphyt_0888 or Bphyt_4321 or MetaCyc_GJEX_892_MONOMER or MetaCyc_GJEX_4384_MONOMER
   KEGG R00420

34. UDP-N-acetyl-D-glucosamine 4-epimerase (MNXR55978_i), EC 5.1.3.2, 5.1.3.7
   UDP-N-acetyl-alpha-D-glucosamine(2-) <=> UDP-N-acetyl-alpha-D-galactosamine  (intracellular)
   Genes: Bphyt_4705
   KEGG R00418

35. Phosphoenolpyruvate:UDP-N-acetyl-D-glucosamine 1-carboxyvinyl-transferase (MNXR55980_i), EC 2.5.1.7
   UDP-N-acetyl-alpha-D-glucosamine(2-) + phosphoenolpyruvate <=> UDP-N-acetyl-3-O-(1-carboxylatovinyl)-alpha-D-glucosamine + phosphate  (intracellular)
   Genes: Bphyt_3562 or MetaCyc_GJEX_3615_MONOMER
   KEGG R00660

36. chitobiose N-acetylglucosaminohydrolase (MNXR5635_i), EC 3.2.1.52
   N,N'-diacetylchitobiose + H2O <=> 2 N-acetyl-D-glucosamine  (intracellular)
   Genes: Bphyt_2894 or MetaCyc_GJEX_2930_MONOMER
   KEGG R00022, R06141

37. Protein-N(pai)-phosphohistidine:sugar N(pai)-phosphotransferase (MNXR15961_i), EC 2.7.1.69
   2 H(+) + N-acetyl-D-glucosamine 6-phosphate + Protein histidine <=> N-acetyl-D-glucosamine + Protein N(pi)-phospho-L-histidine  (intracellular)
   Genes: Bphyt_0564
   KEGG R05199

38. N-acetylmuramate 6-phosphate hydro-lyase (N-acetyl-D-glucosamine 6-phosphate forming) (MNXR393_i), EC 4.2.1.126
   (R)-lactate + N-acetyl-D-glucosamine 6-phosphate <=> N-acetyl-beta-muramate 6-phosphate + H2O  (intracellular)
   KEGG R08555